Purine and Pyrimidine Biosynthesis in Aeromonas fluvialis LMG 24681
Subsystem of EMBL GEMs Aeromonas fluvialis LMG 24681, a genome-scale metabolic model of Aeromonas fluvialis LMG 24681. It holds 25 reactions and 25 genes.
The model file names no subsystems; reactions are grouped by the subsystem or pathway that their identifiers have in BiGG, VMH, KEGG or MetaCyc, so a group may be only a fragment of its pathway.

- 5-amino-1-(5-phospho-D-ribosyl)imidazole-4-carboxylate <-> 5-phosphoribosyl-5-carboxyaminoimidazole in the cytosol. Phosphoribosylaminoimidazole carboxylase (mutase rxn) (EC 5.4.99.18), encoded by WP_042013289.1.
- L-Aspartate + Carbamoyl phosphate -> N-Carbamoyl-L-aspartate + H+ + Phosphate in the cytosol. Aspartate carbamoyltransferase (EC 2.1.3.2), encoded by WP_042012388.1 or (WP_042012290.1 and WP_042012388.1).
- (S)-Dihydroorotate + H2O <-> N-Carbamoyl-L-aspartate + H+ in the cytosol. Dihydroorotase (EC 3.5.2.3), encoded by WP_042012656.1.
- ATP + L-Glutamine + H2O + UTP -> ADP + CTP + L-Glutamate + 2 H+ + Phosphate in the cytosol. CTP synthase (glutamine) (EC 6.3.4.2), encoded by WP_042010977.1.
- (S)-Dihydroorotate + Ubiquinone-8 -> Orotate + Ubiquinol-8 in the cytosol. Dihydoorotic acid dehydrogenase (quinone8), encoded by WP_042011325.1.
- Orotidine 5'-phosphate + Diphosphate <-> Orotate + 5-Phospho-alpha-D-ribose 1-diphosphate in the cytosol. Orotate phosphoribosyltransferase (EC 2.4.2.10), encoded by WP_042012877.1.
- L-Glutamine + H2O + 5-Phospho-alpha-D-ribose 1-diphosphate -> L-Glutamate + Diphosphate + 5-Phospho-beta-D-ribosylamine in the cytosol. Glutamine phosphoribosyldiphosphate amidotransferase (EC 2.4.2.14), encoded by WP_042011527.1.
- ATP + Glycine + 5-Phospho-beta-D-ribosylamine <-> ADP + N1-(5-Phospho-D-ribosyl)glycinamide + H+ + Phosphate in the cytosol. Phosphoribosylglycinamide synthase (EC 6.3.4.13), encoded by WP_042012020.1.
- 10-Formyltetrahydrofolate + N1-(5-Phospho-D-ribosyl)glycinamide <-> N2-Formyl-N1-(5-phospho-D-ribosyl)glycinamide + H+ + 5,6,7,8-Tetrahydrofolate in the cytosol. Phosphoribosylglycinamide formyltransferase (EC 2.1.2.2), encoded by WP_042012607.1.
- ATP + N2-Formyl-N1-(5-phospho-D-ribosyl)glycinamide + L-Glutamine + H2O -> ADP + 2-(Formamido)-N1-(5-phospho-D-ribosyl)acetamidine + L-Glutamate + H+ + Phosphate in the cytosol. Phosphoribosylformylglycinamidine synthase (EC 6.3.5.3), encoded by WP_042013187.1.
- ATP + 2-(Formamido)-N1-(5-phospho-D-ribosyl)acetamidine -> ADP + 5-amino-1-(5-phospho-D-ribosyl)imidazole + 2 H+ + Phosphate in the cytosol. Phosphoribosylaminoimidazole synthase (EC 6.3.3.1), encoded by WP_042012608.1.
- 5-amino-1-(5-phospho-D-ribosyl)imidazole + ATP + Bicarbonate -> 5-phosphoribosyl-5-carboxyaminoimidazole + ADP + H+ + Phosphate in the cytosol. Phosphoribosylaminoimidazole carboxylase (EC 6.3.4.18), encoded by WP_042013290.1.
- 10-Formyltetrahydrofolate + 5-Amino-1-(5-Phospho-D-ribosyl)imidazole-4-carboxamide <-> 5-Formamido-1-(5-phospho-D-ribosyl)imidazole-4-carboxamide + 5,6,7,8-Tetrahydrofolate in the cytosol. Phosphoribosylaminoimidazolecarboxamide formyltransferase (EC 2.1.2.3), encoded by WP_042012019.1.
- H2O + IMP <-> 5-Formamido-1-(5-phospho-D-ribosyl)imidazole-4-carboxamide in the cytosol. IMP cyclohydrolase (EC 3.5.4.10), encoded by WP_042012019.1.
- ATP + Formate + N1-(5-Phospho-D-ribosyl)glycinamide -> ADP + N2-Formyl-N1-(5-phospho-D-ribosyl)glycinamide + H+ + Phosphate in the cytosol. GAR transformylase-T (EC 2.1.2.-), encoded by WP_042012542.1.
- (S)-Dihydroorotate + Menaquinone 8 -> Menaquinol 8 + Orotate in the cytosol. Dihydroorotic acid (menaquinone-8), encoded by WP_042011325.1.
- H+ + Orotidine 5'-phosphate -> CO2 + UMP in the cytosol. Orotidine-5'-phosphate decarboxylase (EC 4.1.1.23), encoded by WP_042013220.1.
- 5-amino-1-(5-phospho-D-ribosyl)imidazole-4-carboxylate + L-Aspartate + ATP -> (S)-2-[5-Amino-1-(5-phospho-D-ribosyl)imidazole-4-carboxamido]succinate + ADP + H+ + Phosphate in the cytosol. Phosphoribosylaminoimidazolesuccinocarboxamide synthase (EC 6.3.2.6), encoded by WP_042010428.1.
- (S)-2-[5-Amino-1-(5-phospho-D-ribosyl)imidazole-4-carboxamido]succinate <-> 5-Amino-1-(5-Phospho-D-ribosyl)imidazole-4-carboxamide + Fumarate in the cytosol. Adenylosuccinate lyase (EC 4.3.2.2), encoded by WP_042011696.1.
- N6-(1,2-Dicarboxyethyl)-AMP <-> AMP + Fumarate in the cytosol. Adenylsuccinate lyase (EC 4.3.2.2), encoded by WP_042011696.1.
- L-Aspartate + GTP + IMP -> N6-(1,2-Dicarboxyethyl)-AMP + GDP + 2 H+ + Phosphate in the cytosol. Adenylosuccinate synthase (EC 6.3.4.4), encoded by WP_042013748.1.
- GMP + 2 H+ + NADPH -> IMP + NADP+ + Ammonium in the cytosol. GMP reductase (EC 1.7.1.7), encoded by WP_042013858.1.
- H2O + IMP + NAD+ -> H+ + NADH + Xanthosine 5'-phosphate in the cytosol. IMP dehydrogenase (EC 1.1.1.205), encoded by WP_042011222.1 or WP_042011492.1 or WP_042012270.1.
- ATP + Ammonium + Xanthosine 5'-phosphate -> AMP + GMP + 2 H+ + Diphosphate in the cytosol. GMP synthase (EC 6.3.5.2), encoded by WP_042012324.1.
- ATP + L-Glutamine + H2O + Xanthosine 5'-phosphate -> AMP + L-Glutamate + GMP + 2 H+ + Diphosphate in the cytosol. GMP synthase (EC 6.3.5.2), encoded by WP_042011491.1 or WP_042012324.1.